DUMP biosynthesis in Clostridium puniceum

Class: Pyrimidine metabolism. Proteins placed by automatic annotation (unreviewed entries).

Sub-pathway: dUMP from dCTP
Step 1 of 1: dCTP deaminase (dUMP-forming) (EC 3.5.4.30). Genes: dcd (CLPUN_34160, A0A1S8TCM4)
  dCTP + 2 H2O = dUMP + NH4(+) + diphosphate [RHEA:19205]

Sub-pathway: dUMP from dCTP (dUTP route)
Step 2 of 2: dUTP diphosphatase (EC 3.6.1.23). Genes: dut (CLPUN_13920, A0A1S8TRT3)
  dUTP + H2O = dUMP + diphosphate + H(+) [RHEA:10248]
